RNA processing > RNA homeostasis > mRNA deadenylation-dependent decay > XRN4-exoribonuclease cofactor (LARP1)
Cucumis sativus, MapMan bin assignment (MapMan store resource 536)

Identifier: 16.4.3.4
Parent bin: RNA processing > RNA homeostasis > mRNA deadenylation-dependent decay

Genes assigned to this bin (1):
- csav3_4g017360
